Pathway: Limonene and pinene degradation - Rhizobium rhododendri
KEGG pathway rrho00903
Organism: Rhizobium rhododendri (Prokaryotes > Bacteria > Alphaproteobacteria > Rhizobium)
Projected from a reference pathway through KEGG orthologs, so not all of it need apply to this organism.
Only part of this genome's gene assignments is listed here.
Class: Metabolism > Metabolism of terpenoids and polyketides

[Reactions]
- Perillyl aldehyde => Perillic acid. Perillyl aldehyde + H2O + NAD+ <=> Perillic acid + NADH + H+ (R06366, EC 1.2.1.3). Catalysed by aldehyde dehydrogenase (NAD+): PR018_23785, PR018_24540.
